Hyaluronan biosynthesis in Pterocles gutturalis

Class: Glycan biosynthesis. Proteins placed by automatic annotation (unreviewed entries).

Member: hyaluronan synthase (EC 2.4.1.212). Genes: N339_03816 (A0A093CIK1)
  [hyaluronan](n) + UDP-N-acetyl-alpha-D-glucosamine = N-acetyl-beta-D-glucosaminyl-(1->4)-[hyaluronan](n) + UDP + H(+) [RHEA:20465]
  N-acetyl-beta-D-glucosaminyl-(1->4)-[hyaluronan](n) + UDP-alpha-D-glucuronate = [hyaluronan](n+1) + UDP + H(+) [RHEA:12528]
